L-methionine biosynthesis via salvage pathway in Dromaius novaehollandiae

Class: Amino-acid biosynthesis. Proteins placed by automatic annotation (unreviewed entries).

Sub-pathway: S-methyl-5-thio-alpha-D-ribose 1-phosphate from S-methyl-5'-thioadenosine (phosphorylase route)
Step 1 of 1: S-methyl-5'-thioadenosine phosphorylase (EC 2.4.2.28). Genes: MTAP (A0A8C4JB50)
  S-methyl-5'-thioadenosine + phosphate = 5-(methylsulfanyl)-alpha-D-ribose 1-phosphate + adenine [RHEA:11852]

Sub-pathway: L-methionine from S-methyl-5-thio-alpha-D-ribose 1-phosphate
Step 2 of 6: methylthioribulose 1-phosphate dehydratase (EC 4.2.1.109). Genes: APIP (A0A8C4JRY9)
  5-(methylsulfanyl)-D-ribulose 1-phosphate = 5-methylsulfanyl-2,3-dioxopentyl phosphate + H2O [RHEA:15549]
